A KEGG organism pathway
Organism: Prodigiosinella aquatilis (Prokaryotes > Bacteria > Enterobacteria > Prodigiosinella)
Projected from a reference pathway through KEGG orthologs, so not all of it need apply to this organism.

[Reactions]
* L-Tyrosine <=> 3-(4-Hydroxyphenyl)pyruvate. L-Tyrosine + 2-Oxoglutarate <=> 3-(4-Hydroxyphenyl)pyruvate + L-Glutamate (R00734, EC 2.6.1.1, 2.6.1.57, 2.6.1.9). Catalysed by aspartate aminotransferase: PCO85_22010; aspartate aminotransferase: PCO85_12505; histidinol-phosphate aminotransferase: hisC (PCO85_09300), hisC (PCO85_17625); aromatic-amino-acid transaminase: PCO85_18840.
* Prephenate => 3-(4-Hydroxyphenyl)pyruvate. Prephenate + NAD+ <=> 3-(4-Hydroxyphenyl)pyruvate + CO2 + NADH + H+ (R01728, EC 1.3.1.12). Catalysed by chorismate mutase / prephenate dehydrogenase: tyrA (PCO85_17165).

This pathway is Novobiocin biosynthesis - Prodigiosinella aquatilis.
KEGG pathway prod00401
Class: Metabolism > Biosynthesis of other secondary metabolites
